L-arginine degradation via AST pathway in Klebsiella terrigena

Class: Amino-acid degradation. Proteins placed by automatic annotation (unreviewed entries).

Sub-pathway: L-glutamate and succinate from L-arginine
Step 1 of 5: arginine N-succinyltransferase (EC 2.3.1.109). Genes: aruG_2 (NCTC9997_03795, A0A7Z8ZBR4)
  succinyl-CoA + L-arginine = N(2)-succinyl-L-arginine + CoA + H(+) [RHEA:15185]
Step 2 of 5: N-succinylarginine dihydrolase (EC 3.5.3.23). Genes: astB_1 (NCTC9997_03581, A0A7Z8ZBC5), astB_2 (NCTC9997_03793, A0A7Z8ZD62)
  N(2)-succinyl-L-arginine + 2 H2O + 2 H(+) = N(2)-succinyl-L-ornithine + 2 NH4(+) + CO2 [RHEA:19533]
Step 4 of 5: succinylglutamate-semialdehyde dehydrogenase (EC 1.2.1.71). Genes: astD_2 (NCTC9997_03794, A0A7Z8ZB59), astD_1 (NCTC9997_03582, A0A7Z8ZC89)
  N-succinyl-L-glutamate 5-semialdehyde + NAD(+) + H2O = N-succinyl-L-glutamate + NADH + 2 H(+) [RHEA:10812]
Step 5 of 5: succinylglutamate desuccinylase (EC 3.5.1.96). Genes: astE_1 (NCTC9997_03580, A0A7Z8ZAS4), astE_2 (NCTC9997_03792, A0A7Z8ZCT1)
  N-succinyl-L-glutamate + H2O = L-glutamate + succinate [RHEA:15169]
